A KEGG organism pathway
Organism: Neisseria bacilliformis (Prokaryotes > Bacteria > Betaproteobacteria > Neisseria)
Projected from a reference pathway through KEGG orthologs, so not all of it need apply to this organism.

Reactions
  Cyclohexane-1-carboxylate => trans-4-Hydroxycyclohexanecarboxylate. Cyclohexane-1-carboxylate + 2 Reduced ferredoxin + Oxygen + 2 H+ <=> trans-4-Hydroxycyclohexanecarboxylate + 2 Oxidized ferredoxin + H2O (R13327, EC 1.14.15.40). Catalysed by ferredoxin, 2Fe-2S: fdx (H3L91_05330).
  2-Carboxy-2,5-dihydro-5-oxofuran-2-acetate <=> 2-Oxo-2,3-dihydrofuran-5-acetate. 2-Carboxy-2,5-dihydro-5-oxofuran-2-acetate <=> 2-Oxo-2,3-dihydrofuran-5-acetate + CO2 (R03470, EC 4.1.1.44). Catalysed by 4-carboxymuconolactone decarboxylase: H3L91_02690, H3L91_02920, H3L91_04220.

This pathway is Benzoate degradation - Neisseria bacilliformis.
KEGG pathway nbc00362
Class: Metabolism > Xenobiotics biodegradation and metabolism
